Glutathione biosynthesis in Noviherbaspirillum humi

Class: Sulfur metabolism. Proteins placed by automatic annotation (unreviewed entries).

Sub-pathway: glutathione from L-cysteine and L-glutamate
Step 2 of 2: glutathione synthase (EC 6.3.2.3). Genes: gshB (SAMN06265795_101340, A0A239C9T7)
  gamma-L-glutamyl-L-cysteine + glycine + ATP = glutathione + ADP + phosphate + H(+) [RHEA:13557]
